Drug metabolism in Laribacter hongkongensis HLHK9
Subsystem of AGORA2 Laribacter hongkongensis HLHK9, a genome-scale metabolic model of Laribacter hongkongensis HLHK9, version 2.01. It holds 3 reactions.
Reactions are grouped by the subsystem they have in other AGORA2 strains.

1. Cytochrome Cbb3 oxidase (Ubiquinol), periplasmatic (CCOuqpp)
   4 H+ [cytoplasm] + 0.5 O2 [cytoplasm] + Ubiquinol-8 [cytoplasm] → H2O [cytoplasm] + 4 H+ [periplasm] + Ubiquinone-8 [cytoplasm]

2. H+/K+ Gastric/Non-Gastric P-ATPase And ABC ATPase, periplasmatic (HKtpp), EC 3.6.3.10, 3.6.3.12
   ATP [cytoplasm] + H2O [cytoplasm] + potassium [periplasm] → ADP [cytoplasm] + H+ [periplasm] + potassium [cytoplasm] + phosphate [cytoplasm]

3. NAD(P) transhydrogenase, periplasmatic (THD2pp), EC 1.6.1.1
   2 H+ [periplasm] + NADH [cytoplasm] + NADP+ [cytoplasm] → 2 H+ [cytoplasm] + NAD+ [cytoplasm] + NADPH [cytoplasm]